A KEGG organism pathway
Organism: Oleidesulfovibrio alaskensis (Prokaryotes > Bacteria > Thermodesulfobacteriota > Oleidesulfovibrio)
Derived from the reference map by orthology, which does not show that the pathway is active here.

Interactions and regulation (reference wiring, genes placed by orthology):
- Key: -> activation, -| inhibition, => induced expression, =| repressed expression, --- binding, -+- dissociation, ..> indirect effect, -/- lost interaction, ... state change.
- Orthophosphate is linked to the complex of Dde_2386 [pstB] + Dde_1060 [pstA] + Dde_1061 [pstC] + Dde_1062 [pstS] (relation type not given)
- Tungstate is linked to the complex of Dde_0232 [tupC] + Dde_0233 [tupB] + Dde_0234 [tupA]/Dde_3309 [tupA] (relation type not given)
- L-Glutamine is linked to the complex of Dde_0166 [glnQ] + Dde_0167 [glnP] + Dde_0168 [glnH] (relation type not given)
- Orthophosphoric monoester is linked to the complex of Dde_3726 [phnC]/Dde_3729 [phnC]/Dde_3324 [phnC] + Dde_3724 [phnE]/Dde_3326 [phnE]/Dde_3725 [phnE] + Dde_3325 [phnD]/Dde_3730 [phnD] (relation type not given)
- Lipopolysaccharide is linked to the complex of Dde_2895 [wzt]/Dde_0851 [wzt] + Dde_2896 [wzm]/Dde_0841 [wzm] (relation type not given)
- Spermidine/Putrescine is linked to the complex of Dde_3670 [potA] + Dde_3671 [potB] + Dde_3672 [potC] + Dde_3673 [potD] (relation type not given)
- Molybdate is linked to the complex of Dde_1055 [modF] + Dde_3520 [modC] + Dde_0154 [modB]/Dde_3519 [modB] + Dde_3518 [modA]/Dde_0155 [modA] (relation type not given)
- Lipoprotein is linked to the complex of Dde_1367 [lolD] + Dde_1366 [lolC_E_F] (relation type not given)
- Lipopolysaccharide is linked to the complex of Dde_1770 [lptB] + Dde_1949 [lptG] + Dde_1948 [lptF] (relation type not given)
- Heme is linked to the complex of Dde_1476 [ccmA] + Dde_1475 [ccmB] + Dde_1474 [ccmC] (relation type not given)
- Maltose/Maltodextrin is linked to Dde_3656 [msmX] (relation type not given)
- Betaine/Choline/L-Proline is linked to the complex of Dde_0673 [proV] + Dde_0674 [proW] + Dde_0145 [proX] group (Dde_0145 [proX], Dde_0146 [proX], Dde_0675 [proX], Dde_3306 [proX]) (relation type not given)
- Galactose oligosaccharide/Cyclomaltodextrin/Maltodextrin is linked to Dde_3656 [msmX] (relation type not given)
- L-Valine/L-Leucine/L-Isoleucine is linked to the complex of Dde_0262 [livF]/Dde_0608 [livF] + Dde_0609 [livG]/Dde_0261 [livG] + Dde_0260 [livM]/Dde_0610 [livM] + Dde_0259 [livH]/Dde_0611 [livH] + Dde_0258 [livK] group (Dde_0258 [livK], Dde_0612 [livK], Dde_2768 [livK], Dde_2831 [livK], Dde_0712 [livK]) (relation type not given)
- Melibiose/Raffinose/Isomaltotriose is linked to Dde_3656 [msmX] (relation type not given)
- Mannitol/D-Sorbitol is linked to Dde_3656 [msmX] (relation type not given)
- Sucrose/Maltose/alpha,alpha-Trehalose is linked to Dde_3656 [msmX] (relation type not given)
- Cellobiose is linked to Dde_3656 [msmX] (relation type not given)
- alpha-1,5-L-Arabinobiose/alpha-1,5-L-Arabinotriose/alpha-1,5-L-Arabinotetraose is linked to Dde_3656 [msmX] (relation type not given)
- Chitobiose is linked to Dde_3656 [msmX] (relation type not given)
- Phospholipid is linked to the complex of Dde_2298 [mlaF]/Dde_0022 [mlaF]/Dde_1984 [mlaF] + Dde_2297 [mlaE]/Dde_1985 [mlaE]/Dde_0023 [mlaE] + Dde_2300 [mlaC] + Dde_2299 [mlaD]/Dde_0021 [mlaD]/Dde_1983 [mlaD] (relation type not given)
- D-Glucose/D-Mannose is linked to the complex of Dde_3656 [msmX] + Dde_3659 [gtsC] + Dde_3658 [gtsB] + Dde_3657 [gtsA] (relation type not given)
- Adenosine/Inosine/Uridine is linked to the complex of Dde_0141 [bmpA]/Dde_1507 [bmpA] + Dde_1509 [nupC]/Dde_0137 [nupC] + Dde_1510 [nupA]/Dde_0139 [nupA] + Dde_0138 [nupB]/Dde_1508 [nupB] (relation type not given)
- Zinc cation is linked to the complex of Dde_2209 [znuC] + Dde_2210 [znuB] + Dde_2208 [znuA] (relation type not given)
- Cobalt ion is linked to the complex of Dde_1192 [cbiQ] + Dde_1190 [cbiM] + Dde_1193 [cbiO] (relation type not given)
- Nickel is linked to the complex of Dde_1192 [cbiQ] + Dde_1190 [cbiM] + Dde_1193 [cbiO] + Dde_1189 [cbiK] (relation type not given)
- Biotin is linked to the complex of Dde_2975 [bioN] + Dde_2953 [bioM] + Dde_2954 [bioY] (relation type not given)
- Biotin is linked to Dde_2954 [bioY] (relation type not given)

Genes:
- Dde_0234: ABC transporter periplasmic substrate-binding protein [K05772]
- Dde_3309: ABC transporter substrate-binding protein [K05772]
- Dde_0233: ABC-type transporter, integral membrane subunit [K05773]
- Dde_0232: Fe(3+)-transporting ATPase [K06857; EC 7.3.2.6]
- Dde_3518: molybdenum ABC transporter, periplasmic molybdate-binding protein [K02020]
- Dde_0155: molybdenum ABC transporter, periplasmic molybdate-binding protein [K02020]
- Dde_0154: Molybdenum ABC transporter, permease protein [K02018]
- Dde_3519: molybdate ABC transporter, inner membrane subunit [K02018]
- Dde_3520: Molybdate-transporting ATPase [K02017; EC 7.3.2.5]
- Dde_1055: ABC transporter related protein [K05776]
- Dde_3673: extracellular solute-binding protein family 1 [K11069]
- Dde_3672: ABC-type transporter, integral membrane subunit [K11070]
- Dde_3671: ABC-type transporter, integral membrane subunit [K11071]
- Dde_3670: spermidine/putrescine ABC transporter ATPase subunit [K11072; EC 7.6.2.11]
- Dde_0145: ABC-type glycine betaine transport, periplasmic subunit [K02002]
- Dde_0146: ABC-type glycine betaine transport, periplasmic subunit [K02002]
- Dde_0675: ABC-type glycine betaine transport, periplasmic subunit [K02002]
- Dde_3306: ABC-type glycine betaine transport, periplasmic subunit [K02002]
- Dde_0674: ABC-type transporter, integral membrane subunit [K02001]
- Dde_0673: glycine betaine/L-proline ABC transporter, ATPase subunit [K02000; EC 7.6.2.9]
- Dde_3656: Glycerol-3-phosphate-transporting ATPase [K10112; EC 7.5.2.-]
- Dde_2300: toluene tolerance family protein [K07323]
- Dde_2299: Mammalian cell entry related domain protein [K02067]
- Dde_0021: Mammalian cell entry related domain protein [K02067]
- Dde_1983: Mammalian cell entry related domain protein [K02067]
- Dde_2297: protein of unknown function DUF140 [K02066]
- Dde_1985: protein of unknown function DUF140 [K02066]
- Dde_0023: protein of unknown function DUF140 [K02066]
- Dde_2298: Fe(3+)-transporting ATPase [K02065]
- Dde_0022: Sulfate-transporting ATPase [K02065]
- Dde_1984: Fe(3+)-transporting ATPase [K02065]
- Dde_0141: basic membrane lipoprotein [K07335]
- Dde_1507: basic membrane lipoprotein [K07335]
- Dde_0138: ABC-type transporter, integral membrane subunit [K23535]
- Dde_1508: ABC-type transporter, integral membrane subunit [K23535]
- Dde_1509: ABC-type transporter, integral membrane subunit [K23536]
- Dde_0137: ABC-type transporter, integral membrane subunit [K23536]
- Dde_1510: Monosaccharide-transporting ATPase [K23537]
- Dde_0139: Monosaccharide-transporting ATPase [K23537]
- Dde_3657: extracellular solute-binding protein family 1 [K17315]
- Dde_3658: ABC-type transporter, integral membrane subunit [K17316]
- Dde_3659: ABC-type transporter, integral membrane subunit [K17317]
- Dde_1062: phosphate binding protein [K02040]
- Dde_1061: phosphate ABC transporter, inner membrane subunit PstC [K02037]
- Dde_1060: phosphate ABC transporter, inner membrane subunit PstA [K02038]
- Dde_2386: phosphate ABC transporter, ATPase subunit [K02036; EC 7.3.2.1]
- Dde_3325: phosphonate ABC transporter, periplasmic phosphonate binding protein [K02044]
- Dde_3730: phosphonate ABC transporter, periplasmic phosphonate-binding protein [K02044]
- Dde_3724: phosphonate ABC transporter, inner membrane subunit [K02042]
- Dde_3326: phosphonate ABC transporter, inner membrane subunit [K02042]
- Dde_3725: phosphonate ABC transporter, inner membrane subunit [K02042]
- Dde_3726: Phosphonate-transporting ATPase [K02041; EC 7.3.2.2]
- Dde_3729: ABC transporter related protein [K02041; EC 7.3.2.2]
- Dde_3324: phosphonate ABC transporter, ATPase subunit [K02041; EC 7.3.2.2]
- Dde_0168: ABC-type transporter, periplasmic subunit family 3 [K10036]
- Dde_0167: polar amino acid ABC transporter, inner membrane subunit [K10037]
- Dde_0166: Phosphonate-transporting ATPase [K10038; EC 7.4.2.1]
- Dde_0258: Extracellular ligand-binding receptor [K01999]
- Dde_0612: Extracellular ligand-binding receptor [K01999]
- Dde_2768: Extracellular ligand-binding receptor [K01999]
- Dde_2831: Extracellular ligand-binding receptor [K01999]
- Dde_0712: Extracellular ligand-binding receptor [K01999]
- Dde_0259: ABC-type transporter, integral membrane subunit [K01997]
- Dde_0611: ABC-type transporter, integral membrane subunit [K01997]
- Dde_0260: ABC-type transporter, integral membrane subunit [K01998]
- Dde_0610: ABC-type transporter, integral membrane subunit [K01998]
- Dde_0609: Sulfate-transporting ATPase [K01995]
- Dde_0261: Monosaccharide-transporting ATPase [K01995]
- Dde_0262: Fe(3+)-transporting ATPase [K01996]
- Dde_0608: Monosaccharide-transporting ATPase [K01996]
- Dde_0448: ABC-type transporter, periplasmic subunit [K13893]
- Dde_0449: ABC-type transporter, integral membrane subunit [K13894]
- Dde_0450: ABC-type transporter, integral membrane subunit [K13895]
- Dde_0451: Nickel-transporting ATPase., Fe(3+)-transporting ATPase [K13896]
- Dde_2208: periplasmic component of zinc ABC transporter [K09815]
- Dde_2210: permease component of zinc ABC transporter [K09816]
- Dde_2209: ATPase component of zinc ABC transporter [K09817; EC 7.2.2.20]
- Dde_1190: cobalamin (vitamin B12) biosynthesis CbiM protein [K02007]
- Dde_1192: cobalt ABC transporter, inner membrane subunit CbiQ [K02008]
- Dde_1193: component of nickel ABC transport system [K02006]
- Dde_1189: Nickel transport complex protein, NikM subunit, transmembrane [K10094]
- Dde_1191: additional component of nickel ABC transport system [K16915]
- Dde_2954: BioY protein [K03523]
- Dde_2975: hypothetical protein [K16783]
- Dde_2953: ABC transporter related protein [K16784; EC 7.6.2.-]
- Dde_2896: ABC-2 type transporter [K09690]
- Dde_0841: ABC-2 type transporter [K09690]
- Dde_2895: Teichoic-acid-transporting ATPase [K09691; EC 7.5.2.14]
- Dde_0851: Teichoic-acid-transporting ATPase [K09691; EC 7.5.2.14]
- Dde_1366: lipoprotein releasing system, transmembrane protein, LolC/E family [K09808]
- Dde_1367: Phosphonate-transporting ATPase [K09810; EC 7.6.2.-]
- Dde_1474: cytochrome c assembly protein [K02195]
- Dde_1475: cytochrome c-type biogenesis protein CcmB [K02194]
- Dde_1476: Heme-transporting ATPase [K02193; EC 7.6.2.5]
- Dde_1948: permease YjgP/YjgQ family protein [K07091]
- Dde_1949: permease YjgP/YjgQ family protein [K11720]
- Dde_1770: Sulfate-transporting ATPase [K06861; EC 7.5.2.5]
- Dde_0115: protein of unknown function DUF214 [K09811]
- Dde_0114: cell division ATP-binding protein FtsE [K09812]
- Dde_1602: Xenobiotic-transporting ATPase [K14698; EC 7.-.-.-]
- Dde_1601: Xenobiotic-transporting ATPase [K14699; EC 7.-.-.-]
- Dde_1960: lipid A ABC exporter, fused ATPase and inner membrane subunits MsbA [K11085; EC 7.5.2.6]
- Dde_1418: type I secretion system ATPase [K12541]

Name of this pathway: ABC transporters - Oleidesulfovibrio alaskensis
KEGG pathway dde02010
Class: Environmental Information Processing > Membrane transport
